A KEGG organism pathway
Organism: Manis javanica (Malayan pangolin) (Eukaryotes > Animals > Mammals > Pholidota)
Genes are placed on KEGG's reference pathway by orthology. The organism may not use every step.

Reaction sequence 1:
(1) Glycine => 5-Aminolevulinate. Succinyl-CoA + Glycine <=> 5-Aminolevulinate + CoA + CO2 (R00830, EC 2.3.1.37). Catalysed by 5-aminolevulinate synthase: ALAS2 (108389942), ALAS1 (108404434).
(2) 5-Aminolevulinate => Porphobilinogen. 2 5-Aminolevulinate <=> Porphobilinogen + 2 H2O (R00036, EC 4.2.1.24). Catalysed by porphobilinogen synthase: ALAD (108389732).
(3) Porphobilinogen => Hydroxymethylbilane. 4 Porphobilinogen + H2O <=> Hydroxymethylbilane + 4 Ammonia (R00084, EC 2.5.1.61). Catalysed by hydroxymethylbilane synthase: HMBS (108390908).
(4) Hydroxymethylbilane => Uroporphyrinogen III. Hydroxymethylbilane <=> Uroporphyrinogen III + H2O (R03165, EC 4.2.1.75). Catalysed by uroporphyrinogen-III synthase: UROS (108383815).
(5) Uroporphyrinogen III => Coproporphyrinogen III. Uroporphyrinogen III <=> Coproporphyrinogen III + 4 CO2 (R03197, EC 4.1.1.37). Catalysed by uroporphyrinogen decarboxylase: UROD (108397306).
(6) Coproporphyrinogen III => Protoporphyrinogen IX. Coproporphyrinogen III + Oxygen <=> Protoporphyrinogen IX + 2 CO2 + 2 H2O (R03220, EC 1.3.3.3). Catalysed by coproporphyrinogen III oxidase: CPOX (108404911).
(7) Protoporphyrinogen IX => Protoporphyrin. Protoporphyrinogen IX + 3 Oxygen <=> Protoporphyrin + 3 Hydrogen peroxide (R03222, EC 1.3.3.4). Catalysed by protoporphyrinogen/coproporphyrinogen III oxidase: PPOX (108394554).
(8) Protoporphyrin => Heme. Protoporphyrin + Fe2+ <=> Heme + 2 H+ (R00310, EC 4.98.1.1). Catalysed by protoporphyrin/coproporphyrin ferrochelatase: FECH (108409066).

Reaction sequence 2 (genes listed for only part of it):
(1) L-Glutamyl-tRNA(Glu) => (S)-4-Amino-5-oxopentanoate. Reaction R04109. No gene is listed for this step.
(2) (S)-4-Amino-5-oxopentanoate => 5-Aminolevulinate. Reaction R02272. No gene is listed for this step.
(3) 5-Aminolevulinate => Porphobilinogen. Reaction R00036 (ALAD), as in step 2 of reaction sequence 1.
(4) Porphobilinogen => Hydroxymethylbilane. Reaction R00084 (HMBS), as in step 3 of reaction sequence 1.
(5) Hydroxymethylbilane => Uroporphyrinogen III. Reaction R03165 (UROS), as in step 4 of reaction sequence 1.
(6) Uroporphyrinogen III => Coproporphyrinogen III. Reaction R03197 (UROD), as in step 5 of reaction sequence 1.
(7) Coproporphyrinogen III => Coproporphyrin III. Coproporphyrinogen III + 3 Oxygen <=> Coproporphyrin III + 3 Hydrogen peroxide (R04178, EC 1.3.3.15). Catalysed by protoporphyrinogen/coproporphyrinogen III oxidase: PPOX.
(8) Coproporphyrin III => Fe-coproporphyrin III. Fe-coproporphyrin III + 2 H+ <=> Coproporphyrin III + Fe2+ (R11329, EC 4.99.1.9). Catalysed by protoporphyrin/coproporphyrin ferrochelatase: FECH.
(9) Fe-coproporphyrin III => Heme. Reaction R11522. No gene is listed for this step.

Further reactions:
L-Glutamate => L-Glutamyl-tRNA(Glu). tRNA(Glu) + L-Glutamate + ATP <=> L-Glutamyl-tRNA(Glu) + Diphosphate + AMP (R05578, EC 6.1.1.17). Catalysed by glutamyl-tRNA synthetase: EARS2 (108392766); bifunctional glutamyl/prolyl-tRNA synthetase: 108387119.
Cob(II)yrinate a,c diamide => Adenosyl cobyrinate a,c diamide. 2 ATP + 2 Cob(II)yrinate a,c diamide + [Reduced NADPH---hemoprotein reductase] <=> 2 Triphosphate + 2 Adenosyl cobyrinate a,c diamide + [Oxidized NADPH---hemoprotein reductase] (R12184, EC 2.5.1.17). Catalysed by cob(I)alamin adenosyltransferase: MMAB (108399876).
Cob(I)yrinate a,c diamide => Adenosyl cobyrinate a,c diamide. Cob(I)yrinate a,c diamide + ATP <=> Adenosyl cobyrinate a,c diamide + Triphosphate (R05220, EC 2.5.1.17). Catalysed by cob(I)alamin adenosyltransferase: MMAB.
Uroporphyrinogen I => Coproporphyrinogen I. Uroporphyrinogen I <=> Coproporphyrinogen I + 4 CO2 (R04972, EC 4.1.1.37). Catalysed by uroporphyrinogen decarboxylase: UROD.
Heme <=> Biliverdin + Fe2+. Heme + 3 [Reduced NADPH---hemoprotein reductase] + 3 Oxygen <=> Biliverdin + CO + Fe2+ + 3 [Oxidized NADPH---hemoprotein reductase] + 3 H2O (R00311, EC 1.14.14.18). Catalysed by heme oxygenase 1: HMOX1 (108401565); heme oxygenase 2: HMOX2 (108399932).
Fe2+ => Fe3+. Oxygen + 4 Fe2+ + 4 H+ <=> 4 Fe3+ + 2 H2O (R00078, EC 1.16.3.1). Catalysed by ferritin heavy chain: 108386047, 108400375, 108406118, 118967259, FTH1 (140844618); ceruloplasmin: 108409401, 108409404; ferritin light chain: FTL (108400283); hephaestin: HEPH (108391595), HEPHL1 (108395707); ferritin, mitochondrial: 108396698, FTMT (118968954).
Biliverdin => Bilirubin. Bilirubin + NAD+ <=> Biliverdin + NADH + H+ (R02391, EC 1.3.1.24). Catalysed by biliverdin reductase: BLVRA (108395290); biliverdin reductase / flavin reductase: BLVRB (108404844).
Bilirubin => Bilirubin beta-diglucuronide. 2 UDP-glucuronate + Bilirubin <=> 2 UDP + Bilirubin beta-diglucuronide (R02389, EC 2.4.1.17). Catalysed by glucuronosyltransferase: 108388352, 118973958.
Bilirubin beta-diglucuronide => D-Urobilinogen. Bilirubin beta-diglucuronide + 2 H2O + 3 Reduced acceptor <=> D-Urobilinogen + 2 D-Glucuronate + 3 Acceptor (R04979, EC 3.2.1.31). Catalysed by beta-glucuronidase: GUSB (108408940).
Biliverdin => Bilirubin. Bilirubin + NADP+ <=> Biliverdin + NADPH + H+ (R02393, EC 1.3.1.24). Catalysed by biliverdin reductase: BLVRA; biliverdin reductase / flavin reductase: BLVRB.
Heme => Cytochrome c. Cytochrome c <=> Apocytochrome c + Heme (R02480, EC 4.4.1.17). Catalysed by cytochrome c heme-lyase: HCCS (108407068).
Heme => Heme O. Heme + H2O + trans,trans-Farnesyl diphosphate <=> Heme O + Diphosphate (R07411, EC 2.5.1.141). Catalysed by heme o synthase: COX10 (108387171).
Heme O => Heme A. Heme O + H2O + 2 Acceptor <=> Heme A + 2 Reduced acceptor (R07412, EC 1.17.99.9). Catalysed by heme a synthase: COX15 (108399552).
Cob(I)alamin => Cobamide coenzyme. ATP + Cob(I)alamin <=> Triphosphate + Cobamide coenzyme (R01492, EC 2.5.1.17). Catalysed by cob(I)alamin adenosyltransferase: MMAB.
Cobinamide => Adenosyl cobinamide. ATP + Cobinamide <=> Triphosphate + Adenosyl cobinamide (R07268, EC 2.5.1.17). Catalysed by cob(I)alamin adenosyltransferase: MMAB.

This pathway is Porphyrin metabolism - Manis javanica (Malayan pangolin).
KEGG pathway mjv00860
Class: Metabolism > Metabolism of cofactors and vitamins

Modules complete in this genome:
Heme biosynthesis, animals and fungi, glycine => heme (M00868)
